1-deoxy-D-xylulose 5-phosphate biosynthesis in Neisseria arctica

Class: Metabolic intermediate biosynthesis. Proteins placed by automatic annotation (unreviewed entries).

Sub-pathway: 1-deoxy-D-xylulose 5-phosphate from D-glyceraldehyde 3-phosphate and pyruvate
Step 1 of 1: 1-deoxy-D-xylulose-5-phosphate synthase (EC 2.2.1.7). Genes: dxs (PL75_00900, A0A0J0YV04)
  D-glyceraldehyde 3-phosphate + pyruvate + H(+) = 1-deoxy-D-xylulose 5-phosphate + CO2 [RHEA:12605]
